1852367.3 (emmamglass/ProbioticsAndWomensHealth): Tyrosine metabolism
Organism: Ihubacter massiliensis
5 reactions and 15 genes.
The model file names no subsystems; reactions are grouped by the subsystem or pathway that their identifiers have in BiGG, VMH, KEGG or MetaCyc, so a group may be only a fragment of its pathway.
Gene identifiers with a prefix, such as sbu:SpiBuddy_2716, appear to be sequence matches in KEGG and can belong to other species.

reaction | equation | compartment | EC | gene rule | PMID
3,4-Dihydroxyphenylglycolaldehyde Reductase | 3,4-Dihydroxymandelaldehyde + NADH + H+ ⇌ 3,4-Dihydroxyphenylethyleneglycol + NAD | cytosol | 1.1.1.1 | sbu:SpiBuddy_2716 or bfr:BF1290 or bsj:UP17_09130 or vah:G7081_06890 or pace:A6070_10805 or bip:Bint_0115 or amo:Anamo_1314 or reu:Reut_C6321 or emt:CPZ25_007395 or pbut:DTO10_26270 or dsa:Desal_0467 or bcz:BCE33L3221 | -
Gentisate:oxygen 1,2-oxidoreductase (decyclizing) | Gentisate + O2 → Maleylpyruvate + H+ | cytosol | 1.13.11.4 | bts:Btus_2324 | -
3-Hydroxyphenylacetate,NADH:oxygen oxidoreductase (3-hydroxylating) | 3-Hydroxyphenylacetate + NADH + O2 + H+ → H2O + NAD + Homoprotocatechuate | cytosol | 1.14.13.3, 1.14.14.9 | psil:PMA3_18105 | -
3,4-Dihydroxyphenylacetate:oxygen 2,3-oxidoreductase (decyclizing) | Homoprotocatechuate + O2 → 5-Carboxymethyl-2-hydroxymuconic semialdehyde + H+ | cytosol | 1.13.11.15 | salq:SYNTR_2221 | -
4-hydroxyphenylacetate,NADH:oxygen oxidoreductase (3-hydroxylating) | 4-Hydroxyphenylacetate + NADH + O2 + H+ → Homoprotocatechuate + H2O + NAD | cytosol | 1.14.13.3, 1.14.14.9 | psil:PMA3_18105 | -

Genes: salq:SYNTR_2221, sbu:SpiBuddy_2716, bfr:BF1290, bsj:UP17_09130, vah:G7081_06890, pace:A6070_10805, bip:Bint_0115, amo:Anamo_1314, reu:Reut_C6321, emt:CPZ25_007395, pbut:DTO10_26270, dsa:Desal_0467, bcz:BCE33L3221, bts:Btus_2324, psil:PMA3_18105